Threonine Biosynthesis (PW410047)

Organism: Neisseria cinerea ATCC 14685
Category: Metabolic
Propagated by homology from PW000817

Summary:
The biosynthesis of threonine starts with oxalacetic acid interacting with an L-glutamic acid through an aspartate aminotransferase resulting in a oxoglutaric acid and an L-aspartic acid. The latter compound is then phosphorylated by an ATP driven Aspartate kinase resulting in an a release of an ADP and an L-aspartyl-4-phosphate. L-aspartyl-4-phosphate then interacts with a hydrogen ion through an NADPH driven aspartate semialdehyde dehydrogenase resulting in the release of a phosphate, an NADP and a L-aspartate-semialdehyde. The latter compound interacts with a hydrogen ion through a NADPH driven aspartate kinase / homoserine dehydrogenase resulting in the release of an NADP and a L-homoserine. L-homoserine is phosphorylated through an ATP driven homoserine kinase resulting in the release of an ADP, a hydrogen ion and a O-phosphohomoserine. O-phosphohomoserine then interacts with a water molecule and threonine synthase resulting in the release of a phosphate and an L-threonine.

Reactions among these elements:
1. L-Aspartate-semialdehyde + Phosphate + NADP <= L-Aspartyl-4-phosphate + NADPH + Hydrogen Ion; catalyst: Aspartate-semialdehyde dehydrogenase
2. O-Phosphohomoserine + Water => Phosphate + L-Threonine; catalyst: threonine synthase

Proteins:
Phosphatidylglycerophosphatase A; Aminotransferase; Aspartokinase; Aspartate-semialdehyde dehydrogenase; 4-diphosphocytidyl-2-C-methyl-D-erythritol kinase; Threonine synthase

Genes in the diagram:
NEICINOT_04707, pgpA, NEICINOT_04729, NEICINOT_03173, asd, ispE, NEICINOT_03947, thrC, NEICINOT_04171

Compounds and other labels in the diagram:
a [protein]-(L-serine/L-threonine) ; a [protein]-(L-serine/L-threonine) phosphate; Acetyl-CoA; Adenosine diphosphate; Adenosine triphosphate; Aminomalonic acid; Calcium; Coenzyme A; Glycine; Hydrogen Ion; L-2-Amino-3-oxobutanoic acid; L-Aspartate-semialdehyde; L-Aspartic acid; L-Aspartyl-4-phosphate; L-Glutamic acid; L-Homoserine; L-Threonine; NAD; NADH; NAD  H+; NADP; NADPH; O-Phosphohomoserine; Oxalacetic acid; Oxoglutaric acid; Phosphate; Protein; Pyridoxal 5'-phosphate; Water; Zinc (II) ion